1,2-propanediol degradation in Sodalis praecaptivus

Class: Polyol metabolism. Proteins placed by automatic annotation (unreviewed entries).

Member: phosphate propanoyltransferase (EC 2.3.1.222). Genes: Sant_2121 (W0HTS6)
  propanoyl-CoA + phosphate = propanoyl phosphate + CoA [RHEA:28046]
